# Gastric acid secretion - Hipposideros armiger (great roundleaf bat)
KEGG pathway hai04971
Organism: Hipposideros armiger (great roundleaf bat) (Eukaryotes > Animals > Mammals > Chiroptera)
Derived from the reference map by orthology, which does not show that the pathway is active here.
Class: Organismal Systems > Digestive system

[Interactions and regulation (reference wiring, genes placed by orthology)]
  Acetylcholine activates CHRM3.
  CHRM3 activates 109385746 [GNAQ].
  109385746 [GNAQ] activates PLCB4 group (PLCB4, PLCB1, PLCB2, PLCB3).
  PLCB4 group activates D-myo-Inositol 1,4,5-trisphosphate.
  D-myo-Inositol 1,4,5-trisphosphate activates ITPR1/ITPR3/109372316 [ITPR2].
  Diacylglycerol activates PLCB4 group and PRKCA/PRKCB/PRKCG.
  PRKCA/PRKCB/PRKCG activates EZR by phosphorylation.
  EZR binds ACTB/ACTG1.
  GAST activates CCKBR.
  CCKBR activates 109385746 [GNAQ].
  Calcium cation activates CALM3 group (CALM3, CALM1, CALM2, CALML6, 109380340 [CALM], 109383794 [CALM], 109383796 [CALM]).
  CALM3 group activates CAMK2G group (CAMK2G, CAMK2B, CAMK2A, CAMK2D) and MYLK3/MYLK2/MYLK.
  SST activates SSTR2.
  SSTR2 activates GNAI3/GNAI2/GNAI1.
  GNAI3/GNAI2/GNAI1 inhibits ADCY1 group (ADCY1, ADCY2, ADCY3, ADCY4, ADCY5, ADCY6, ADCY7, ADCY8, ADCY9).
  ADCY1 group activates 3',5'-Cyclic AMP.
  3',5'-Cyclic AMP activates PRKACB/PRKACA.
  3',5'-Cyclic AMP indirectly activates KCNE2/KCNQ1 and KCNJ1 group (KCNJ1, KCNJ2, KCNJ10, KCNJ15, KCNJ16).
  PRKACB/PRKACA activates EZR by phosphorylation.
  Histamine activates HRH2.
  HRH2 activates 109380071 [GNAS]/109380072 [GNAS].
  109380071 [GNAS]/109380072 [GNAS] activates ADCY1 group.

[Genes]
  MYLK3 (109383050): myosin light chain kinase 3 isoform X1 [K00907; EC 2.7.11.18]
  MYLK2 (109384471): myosin light chain kinase 2, skeletal/cardiac muscle [K00907; EC 2.7.11.18]
  MYLK (109388085): myosin light chain kinase, smooth muscle isoform X1 [K00907; EC 2.7.11.18]
  ATP1A3 (109374464): sodium/potassium-transporting ATPase subunit alpha-3 isoform X1 [K01539; EC 7.2.2.13]
  ATP1A2 (109386501): sodium/potassium-transporting ATPase subunit alpha-2 [K01539; EC 7.2.2.13]
  ATP1A1 (109392813): sodium/potassium-transporting ATPase subunit alpha-1 [K01539; EC 7.2.2.13]
  ATP1B4 (109377058): LOW QUALITY PROTEIN: protein ATP1B4 [K01540]
  ATP1B3 (109384530): sodium/potassium-transporting ATPase subunit beta-3 [K01540]
  ATP1B1 (109385316): sodium/potassium-transporting ATPase subunit beta-1 [K01540]
  109385672: sodium/potassium-transporting ATPase subunit beta [K01540]
  ATP1B2 (109394700): sodium/potassium-transporting ATPase subunit beta-2 isoform X1 [K01540]
  ATP4A (109372015): potassium-transporting ATPase alpha chain 1 [K01542; EC 7.2.2.19]
  ATP4B (109383950): potassium-transporting ATPase subunit beta [K01543; EC 7.2.2.19]
  CALM3 (109372230): calmodulin [K02183]
  109380340: calmodulin-like [K02183]
  CALM1 (109382670): calmodulin [K02183]
  109383794: calmodulin-like protein 3 [K02183]
  109383796: calmodulin-like [K02183]
  CALM2 (109389917): calmodulin [K02183]
  CALML6 (109391149): calmodulin-like protein 6 [K02183]
  PRKCA (109380289): protein kinase C alpha type isoform X1 [K02677; EC 2.7.11.13]
  CHRM3 (109385340): muscarinic acetylcholine receptor M3 [K04131]
  HRH2 (109380210): histamine H2 receptor isoform X1 [K04150]
  CCKBR (109396479): gastrin/cholecystokinin type B receptor [K04195]
  SSTR2 (109387205): somatostatin receptor type 2 [K04218]
  PRKACB (109385440): cAMP-dependent protein kinase catalytic subunit beta isoform X1 [K04345; EC 2.7.11.11]
  PRKACA (109394225): cAMP-dependent protein kinase catalytic subunit alpha isoform X1 [K04345; EC 2.7.11.11]
  CAMK2G (109372542): calcium/calmodulin-dependent protein kinase type II subunit gamma isoform X1 [K04515; EC 2.7.11.17]
  CAMK2B (109373019): calcium/calmodulin-dependent protein kinase type II subunit beta isoform X1 [K04515; EC 2.7.11.17]
  CAMK2A (109375001): calcium/calmodulin-dependent protein kinase type II subunit alpha isoform X1 [K04515; EC 2.7.11.17]
  CAMK2D (109390284): calcium/calmodulin-dependent protein kinase type II subunit delta isoform X1 [K04515; EC 2.7.11.17]
  GNAI3 (109375288): guanine nucleotide-binding protein G(k) subunit alpha [K04630]
  GNAI2 (109377665): guanine nucleotide-binding protein G(i) subunit alpha-2 [K04630]
  GNAI1 (109392892): guanine nucleotide-binding protein G(i) subunit alpha-1 [K04630]
  109380071: guanine nucleotide-binding protein G(s) subunit alpha isoforms XLas isoform X1 [K04632]
  109380072: neuroendocrine secretory protein 55 [K04632]
  109385746: guanine nucleotide-binding protein G(q) subunit alpha-like [K04634]
  KCNE2 (109373233): potassium voltage-gated channel Isk-related subfamily E member 2 [K04896]
  KCNK2 (109379086): potassium channel subfamily K member 2 isoform X1 [K04913]
  KCNK10 (109382644): potassium channel subfamily K member 10 [K04920]
  KCNQ1 (109395910): potassium voltage-gated channel KQT-like subfamily member 1 [K04926]
  ITPR1 (109395800): inositol 1,4,5-trisphosphate receptor type 1 [K04958]
  109372316: inositol 1,4,5-triphosphate receptor type 2 [K04959]
  ITPR3 (109392407): inositol 1,4,5-trisphosphate receptor type 3 [K04960]
  KCNJ1 (109392069): potassium inwardly-rectifying channel subfamily J member 1 [K04995]
  KCNJ2 (109371353): inward rectifier potassium channel 2 [K04996]
  KCNJ10 (109386507): potassium inwardly-rectifying channel subfamily J member 10 [K05003]
  KCNJ15 (109389859): potassium inwardly-rectifying channel subfamily J member 15 [K05008]
  KCNJ16 (109371341): potassium inwardly-rectifying channel subfamily J member 16 [K05009]
  109376431: cystic fibrosis transmembrane conductance regulator [K05031; EC 5.6.1.6]
  SST (109396303): somatostatin [K05237]
  ACTB (109380220): actin, cytoplasmic 1 [K05692]
  ACTG1 (109393048): actin, cytoplasmic 2 [K05692]
  SLC9A1 (109386737): sodium/hydrogen exchanger 1 [K05742]
  PLCB4 (109378976): 1-phosphatidylinositol 4,5-bisphosphate phosphodiesterase beta-4 [K05858; EC 3.1.4.11]
  PLCB1 (109378977): 1-phosphatidylinositol 4,5-bisphosphate phosphodiesterase beta-1 [K05858; EC 3.1.4.11]
  PLCB2 (109383976): LOW QUALITY PROTEIN: 1-phosphatidylinositol 4,5-bisphosphate phosphodiesterase beta-2 [K05858; EC 3.1.4.11]
  PLCB3 (109384329): 1-phosphatidylinositol 4,5-bisphosphate phosphodiesterase beta-3 isoform X1 [K05858; EC 3.1.4.11]
  EZR (109375388): ezrin isoform X1 [K08007]
  ADCY1 (109373011): adenylate cyclase type 1 [K08041; EC 4.6.1.1]
  ADCY2 (109375976): adenylate cyclase type 2 [K08042; EC 4.6.1.1]
  ADCY3 (109385186): adenylate cyclase type 3 isoform X1 [K08043; EC 4.6.1.1]
  ADCY4 (109393593): adenylate cyclase type 4 [K08044; EC 4.6.1.1]
  ADCY5 (109387200): adenylate cyclase type 5 [K08045; EC 4.6.1.1]
  ADCY6 (109393238): adenylate cyclase type 6 isoform X1 [K08046; EC 4.6.1.1]
  ADCY7 (109383261): adenylate cyclase type 7 isoform X1 [K08047; EC 4.6.1.1]
  ADCY8 (109372359): adenylate cyclase type 8 [K08048; EC 4.6.1.1]
  ADCY9 (109392133): adenylate cyclase type 9 [K08049; EC 4.6.1.1]
  GAST (109395743): gastrin [K13768]
  SLC4A2 (109389643): anion exchange protein 2 isoform X1 [K13855]
  SLC9A4 (109396700): solute carrier family 9 (sodium/hydrogen exchanger), member 4 [K13961]
  SLC26A7 (109376606): solute carrier family 26 (anion exchange transporter), member 7 [K13962]
  PRKCB (109386578): protein kinase C beta type isoform X1 [K19662; EC 2.7.11.13]
  PRKCG (109372505): protein kinase C gamma type [K19663; EC 2.7.11.13]
